Glyoxylate cycle in Kineosphaera limosa NBRC 100340

Class: Carbohydrate metabolism. Proteins placed by automatic annotation (unreviewed entries).

Sub-pathway: (S)-malate from isocitrate
Step 2 of 2: malate synthase (EC 2.3.3.9). Genes: glcB (KILIM_021_00450, K6W8H9)
  glyoxylate + acetyl-CoA + H2O = (S)-malate + CoA + H(+) [RHEA:18181]
